MapMan bin: DNA damage response > nucleotide excision repair (NER) > DNA repair endonuclease (XPG)
Species: Lotus japonicus
Database: MapMan bin assignment (PLAZA 5.0)
Identifier: 14.6.5
Parent bin: DNA damage response > nucleotide excision repair (NER)

Genes assigned to this bin (1):
- Lj1g0019005
